EPH-Ephrin signaling

Organism: Rattus norvegicus
Source: Reactome R-RNO-2682334; GO: ephrin receptor signaling pathway (GO:0048013)

Inferred computationally, by protein orthology, from the curated human pathway; names of forms and residue numbers follow that pathway's proteins.

References, PMID: 11136979, 18281458, 17299456, 15223333, 12496762, 22120527, 17143272, 14699416

Part of: Axon guidance
Contains the pathways:
- EPHA-mediated growth cone collapse
- Ephrin signaling
- EPHB-mediated forward signaling
- EPH-ephrin mediated repulsion of cells

Steps in order:

Step 1: EPHBs bind EFNBs
Equation: EFNBs + EPHBs -> EPHBs:EFNBs
Compartment: plasma membrane
Where:
  EFNBs = any of EFNB1, B2B9A9, EFNB3
  EPHBs = any of EPHB1, EPHB2, EPHB3, EPHB4, EPHB6
  EPHBs:EFNBs = complex of EFNBs, EPHBs
References, PMID: 17928214, 12495863, 11780069
Next: step 3

Step 2: EPHAs bind EFNAs
Equation: EPHAs + EFNAs -> EPHAs:EFNAs
Compartment: plasma membrane
Where:
  EPHAs = any of EPHA10, EPHA2, EPHA3, EPHA4, EPHA5, EPHA6, EPHA7, EPHA1
  EFNAs = any of EFNA1, EFNA2, EFNA4, EFNA5
  EPHAs:EFNAs = complex of EPHAs, EFNAs
References, PMID: 19525919, 17928214, 12495863, 11780069
Next: step 3

Step 3: EPH:EFN dimers tetramerise
Equation: 2 EPHAs:EFNAs,EPHBs:EFNBs -> EPH-EFN dimers
Compartment: plasma membrane
Where:
  EPHAs:EFNAs,EPHBs:EFNBs = any of EPHAs:EFNAs, EPHBs:EFNBs
  EPH-EFN dimers = any of EPHA:EFNA dimers, EPHB:EFNB dimers
  EPHA:EFNA dimers = complex of 2 EPHAs:EFNAs
  EPHB:EFNB dimers = complex of 2 EPHBs:EFNBs
References, PMID: 12495863, 11780069
Next: step 4

Step 4: EPH:EFN tetramers oligomerise
Equation: 3 EPHAs:EFNAs,EPHBs:EFNBs + EPH-EFN dimers -> EPH-ephrin oligomers
Compartment: plasma membrane
Where:
  EPH-ephrin oligomers = any of EPHA:EFNA oligomers, EPHB:EFNB oligomers
References, PMID: 9499402, 7973638, 17322526
Next: step 5

Step 5: EPH receptors autophosphorylate
Equation: 2 ATP [cytosol] + EPH-ephrin oligomers [plasma membrane] -> p-EPH:ephrin oligomers [plasma membrane] + 2 ADP [cytosol]
Catalysed by: EPH-ephrin oligomers [plasma membrane], protein tyrosine kinase activity (EC 2.7.10.2)
Where:
  p-EPH:ephrin oligomers = any of p-EPHA:EFNA oligomers, p-EPHB:EFNB oligomers
References, PMID: 9233798, 10848605, 8622893
Leads on, in another pathway, to: p-EPHB phosphorylates SDC2 (in EPHB-mediated forward signaling); EPHB2 binds KALRN (in EPHB-mediated forward signaling)

Genes (sub-pathways included) (68): Actb, Actg1, Actr2, Actr3, Aph1b, Arhgef28, Arhgef7, Arpc1a, Arpc1b, Arpc2, Arpc3, Arpc5, B2B9A9, B2RZ72, Ca14, Cdc42, Efna1, Efna2, Efna4, Efna5, Efnb1, Efnb3, Epha1, Epha10, Epha2, Epha3, Epha4, Epha5, Epha6, Epha7, Ephb1, Ephb2, Ephb3, Ephb4, Ephb6, Fyn, Git1, Grin1, Grin2b, Hras, Itsn1, Kalrn, Lyn, Mmp2, Mmp9, Myl12a, Nck2, Ncstn, Ngef, Pak1, Pak2, Pak3, Psen1, Psen2, Psenen, Ptk2, Rac1, Rasa1, Rhoa, Rock1, Rock2, Sdc2, Sdcbp, Src, Tiam1, Vav2, Vav3, Yes1